Organism: Lachnellula subtilissima. Proteins placed by automatic annotation (unreviewed entries).

Sub-pathway: D-glyceraldehyde 3-phosphate and acetaldehyde from 2-deoxy-alpha-D-ribose 1-phosphate
Step 2 of 2: deoxyribose-phosphate aldolase (EC 4.1.2.4). Genes: deoC_1 (LSUB1_G007006, A0A8H8REV1), deoC_0 (LSUB1_G006462, A0A8H8RLM9)
  2-deoxy-D-ribose 5-phosphate = D-glyceraldehyde 3-phosphate + acetaldehyde [RHEA:12821]

Pathway: 2-deoxy-D-ribose 1-phosphate degradation (carbohydrate degradation) in Lachnellula subtilissima.
